Pathway: Benzoate degradation - Desulfurella acetivorans
KEGG pathway dav00362
Organism: Desulfurella acetivorans (Prokaryotes > Bacteria > Campylobacterota > Desulfurella)
Genes are placed on KEGG's reference pathway by orthology. The organism may not use every step.
Class: Metabolism > Xenobiotics biodegradation and metabolism

Reactions
- 3-Oxoadipyl-CoA => Succinyl-CoA + Acetyl-CoA. Succinyl-CoA + Acetyl-CoA <=> CoA + 3-Oxoadipyl-CoA (R00829, EC 2.3.1.16). Catalysed by acetyl-CoA acyltransferase: DESACE_04300.
- 3-Hydroxypimeloyl-CoA => 3-Oxopimeloyl-CoA. 3-Hydroxypimeloyl-CoA + NAD+ <=> 3-Oxopimeloyl-CoA + NADH + H+ (R05305, EC 1.1.1.35). Catalysed by 3-hydroxyacyl-CoA dehydrogenase: DESACE_04305.
- 3-Oxopimeloyl-CoA => Glutaryl-CoA. 3-Oxopimeloyl-CoA + CoA <=> Glutaryl-CoA + Acetyl-CoA (R05586, EC 2.3.1.16). Catalysed by acetyl-CoA acyltransferase: DESACE_04300.
- Glutaryl-CoA => Crotonoyl-CoA. Glutaryl-CoA + Electron-transferring flavoprotein <=> Crotonoyl-CoA + Reduced electron-transferring flavoprotein + CO2 (R02488, EC 1.3.8.6). Catalysed by glutaryl-CoA dehydrogenase: DESACE_09195.
- (S)-3-Hydroxybutanoyl-CoA => Acetoacetyl-CoA. (S)-3-Hydroxybutanoyl-CoA + NADP+ <=> Acetoacetyl-CoA + NADPH + H+ (R01976, EC 1.1.1.157). Catalysed by 3-hydroxybutyryl-CoA dehydrogenase: DESACE_06775, DESACE_02750.
- Acetoacetyl-CoA => Acetyl-CoA. 2 Acetyl-CoA <=> CoA + Acetoacetyl-CoA (R00238, EC 2.3.1.16, 2.3.1.9). Catalysed by acetyl-CoA C-acetyltransferase: DESACE_06840, DESACE_02745; acetyl-CoA acyltransferase: DESACE_04300.
